# Cell division > cell cycle organisation > chromosome segregation > kinetochore proteins > NDC80 outer kinetochore complex

Organism: Solanum lycopersicum
Source: MapMan bin assignment (MapMan store resource 539)

Cell division > cell cycle organisation > chromosome segregation > kinetochore proteins > NDC80 outer kinetochore complex > component NDC80 (2):
LOC101249025, Solyc01g104520

Cell division > cell cycle organisation > chromosome segregation > kinetochore proteins > NDC80 outer kinetochore complex > component NUF2 (1):
LOC101265872

Cell division > cell cycle organisation > chromosome segregation > kinetochore proteins > NDC80 outer kinetochore complex > component SPC25 (2):
- LOC101260628 (kinetochore protein SPC25 homolog)
- LOC101260147 (kinetochore protein SPC25 homolog)

Cell division > cell cycle organisation > chromosome segregation > kinetochore proteins > NDC80 outer kinetochore complex > component MUN/SPC24 (1):
- LOC101260043 (kinetochore protein SPC24 homolog)

Identifier: 13.2.3.3.2
Parent bin: Cell division > cell cycle organisation > chromosome segregation > kinetochore proteins
Child terms with annotated genes: Cell division > cell cycle organisation > chromosome segregation > kinetochore proteins > NDC80 outer kinetochore complex > component NDC80 (2); Cell division > cell cycle organisation > chromosome segregation > kinetochore proteins > NDC80 outer kinetochore complex > component NUF2 (1); Cell division > cell cycle organisation > chromosome segregation > kinetochore proteins > NDC80 outer kinetochore complex > component SPC25 (2); Cell division > cell cycle organisation > chromosome segregation > kinetochore proteins > NDC80 outer kinetochore complex > component MUN/SPC24 (1)
